S-adenosyl-L-methionine biosynthesis in Oceanospirillum linum

Class: Amino-acid biosynthesis. Proteins placed by automatic annotation (unreviewed entries).

Sub-pathway: S-adenosyl-L-methionine from L-methionine
Step 1 of 1: methionine adenosyltransferase (EC 2.5.1.6). Genes: metK (BTA35_0215165, A0A1T1H8N4)
  L-methionine + ATP + H2O = S-adenosyl-L-methionine + phosphate + diphosphate [RHEA:21080]
